# Taurine and hypotaurine metabolism - Xiphophorus maculatus (southern platyfish)
KEGG pathway xma00430
Organism: Xiphophorus maculatus (southern platyfish) (Eukaryotes > Animals > Fishes > other Teleostei)
Derived from the reference map by orthology, which does not show that the pathway is active here.
Class: Metabolism > Metabolism of other amino acids

[Reactions]
- L-Cysteine => 3-Sulfino-L-alanine. L-Cysteine + Oxygen <=> 3-Sulfino-L-alanine (R00893, EC 1.13.11.20). Catalysed by cysteine dioxygenase: cdo1 (102224539).
- L-Cysteate => Taurine. L-Cysteate <=> Taurine + CO2 (R01682, EC 4.1.1.15, 4.1.1.29). Catalysed by glutamate decarboxylase: 102233507, gad2 (102222791), gad1 (102226227); sulfinoalanine decarboxylase / aspartate 1-decarboxylase: 102231251, csad (102225138).
- Taurine => 5-L-Glutamyl-taurine. (5-L-Glutamyl)-peptide + Taurine <=> Peptide + 5-L-Glutamyl-taurine (R01687, EC 2.3.2.2). Catalysed by gamma-glutamyltranspeptidase / glutathione hydrolase: ggt7 (102230276), 102228901; gamma-glutamyltranspeptidase / glutathione hydrolase / leukotriene-C4 hydrolase: ggt1a (102231385), 102220560, 102218226, ggt5b (102231814), ggt1b (102231548).
- Taurine => Taurocholate. Choloyl-CoA + Taurine <=> CoA + Taurocholate (R03720, EC 2.3.1.65). Catalysed by bile acid-CoA:amino acid N-acyltransferase: 102226402.
- 3-Sulfino-L-alanine => Hypotaurine. 3-Sulfino-L-alanine <=> Hypotaurine + CO2 (R02466, EC 4.1.1.15, 4.1.1.29). Catalysed by glutamate decarboxylase: 102233507, gad2, gad1; sulfinoalanine decarboxylase / aspartate 1-decarboxylase: 102231251, csad.
- Hypotaurine => Taurine. Hypotaurine + NADPH + H+ + Oxygen <=> Taurine + NADP+ + H2O (R12959, EC 1.8.1.-). Catalysed by dimethylaniline monooxygenase (N-oxide forming) / hypotaurine monooxygenase: 102233892, 102225417, 102221012, 111609679, 111609680.
- Cysteamine => Hypotaurine. Cysteamine + Oxygen <=> Hypotaurine (R02467, EC 1.13.11.19). Catalysed by cysteamine dioxygenase: adob (102220352), adoa (102235164).

[Compounds on the reference map, across all species]
Pyruvate; Acetyl-CoA; L-Glutamate; 2-Oxoglutarate; Acetate; L-Alanine; Acetaldehyde; Sulfite; L-Cysteine; Acetyl phosphate; Taurine; L-Cysteate; Hypotaurine; Sulfoacetaldehyde; 3-Sulfino-L-alanine; Cysteamine; Taurocyamine; N-Phosphotaurocyamine; Taurocholate; 2-Hydroxyethanesulfonate; 5-L-Glutamyl-taurine; Aminoacetaldehyde; Sulfoacetate; Sulfoacetyl-CoA

[Related pathways]
- Cysteine and methionine metabolism; Glutathione metabolism; Pyruvate metabolism; Sulfur metabolism
